CTP biosynthesis via de novo pathway in Alloprevotella rava F0323

Class: Pyrimidine metabolism. Proteins placed by automatic annotation (unreviewed entries).

Sub-pathway: UDP from UMP (UMPK route)
Step 1 of 1: UMP kinase (EC 2.7.4.22). Genes: pyrH (HMPREF9332_01058, G5GBV7)
  UMP + ATP = UDP + ADP [RHEA:24400]

Sub-pathway: CTP from UDP
Step 2 of 2: CTP synthase (glutamine hydrolyzing) (EC 6.3.4.2). Genes: pyrG (HMPREF9332_00078, G5G928)
  UTP + L-glutamine + ATP + H2O = CTP + L-glutamate + ADP + phosphate + 2 H(+) [RHEA:26426]
  L-glutamine + H2O = L-glutamate + NH4(+) [RHEA:15889]
  UTP + NH4(+) + ATP = CTP + ADP + phosphate + 2 H(+) [RHEA:16597]
